MapMan bin: Protein homeostasis > ubiquitin-proteasome system > 26S proteasome > 19S regulatory particle > ATPase components > regulatory component RPT2
Species: Setaria italica
Database: MapMan bin assignment (PLAZA 5.0)
Identifier: 19.2.5.2.1.2
Parent bin: Protein homeostasis > ubiquitin-proteasome system > 26S proteasome > 19S regulatory particle > ATPase components

Genes assigned to this bin (2):
- Seita.2G442000
- Seita.9G436500
